Toxoplasmosis - Bison bison bison (American bison)
KEGG pathway bbis05145
Organism: Bison bison bison (American bison) (Eukaryotes > Animals > Mammals > Artiodactyla)
Genes are placed on KEGG's reference pathway by orthology. The organism may not use every step.
Class: Human Diseases > Infectious disease: parasitic

Interactions and regulation (reference wiring, genes placed by orthology):
  IFNG binds IFNGR1/IFNGR2.
  IFNGR1/IFNGR2 binds JAK1/JAK2.
  JAK1/JAK2 activates STAT1 by phosphorylation.
  STAT1 activates CIITA.
  STAT1 induces expression of NOS2.
  CIITA induces expression of 104992400 [MHC2] group (104992400 [MHC2], 104992401 [MHC2], 104992404 [MHC2], 104992405 [MHC2], 104992406 [MHC2], 104994876 [MHC2], 104994877 [MHC2], 104994878 [MHC2], 104994880 [MHC2], 104994886 [MHC2], 104994887 [MHC2], 104994891 [MHC2], 104998661 [MHC2]).
  LY96 binds TLR4.
  TLR4 activates MYD88.
  MYD88 activates IRAK4/104991529 [IRAK1].
  IRAK4/104991529 [IRAK1] activates TRAF6.
  TRAF6 activates the complex of TAB1/TAB2 + MAP3K7.
  LAMC1 group (LAMC1, LAMB1, LAMA2, LAMA1, LAMA5, LAMA4, LAMB3, LAMB4, LAMC2, LAMC3, 104980294 [LAMA3_5], 104997220 [LAMB2], 104997293 [LAMB2]) binds ITGA6/ITGB1.
  HSPA8/HSPA1L/HSPA6 binds TLR2.
  TLR2 activates MYD88.
  MAP3K7 activates MAP2K3/MAP2K6 and CHUK/IKBKB by phosphorylation.
  MAP3K7 indirectly activates MAPK9/MAPK10/MAPK8 and MAPK3/104995620 [ERK] by phosphorylation.
  MAP2K3/MAP2K6 activates MAPK12 group (MAPK12, MAPK11, MAPK14, MAPK13) by phosphorylation.
  CHUK/IKBKB phosphorylates NFKBIA/NFKBIB.
  NFKBIA/NFKBIB dissociates from NFKB1/RELA.
  NFKB1/RELA induces expression of NOS2, IL12A/IL12B, TNF, BCL2/BCL2L1/104980990 [BCL2L1] and BIRC3 group (BIRC3, BIRC7, 104984863 [BIRC2_3], 104984445 [XIAP]).
  BIRC3 group inhibits CASP9 and CASP3.
  CASP9 activates CASP3.
  TNF binds TNFRSF1A.
  TNFRSF1A indirectly activates CASP8.
  CASP8 activates CASP3.
  CD40LG binds CD40.
  CD40 indirectly induces expression of IL12A/IL12B.
  GNAI3 group (GNAI3, GNAI1, GNAI2, GNAO1) indirectly activates PIK3CG/PIK3R6/PIK3R5.
  PIK3CG/PIK3R6/PIK3R5 activates PDPK1 via Phosphatidylinositol-3,4,5-trisphosphate.
  PDPK1 activates AKT2 group (AKT2, 104986245 [AKT], 104989637 [AKT], 105003597 [AKT]) by phosphorylation.
  AKT2 group inhibits BAD by phosphorylation.
  104988504 [CYC]/104999778 [CYC]/105002922 [CYC] activates CASP9.
  PPIF activates CCR5.
  CCR5 activates GNAI3 group.
  GNAI3 group indirectly induces expression of IL12A/IL12B.
  ALOX5 is linked to Lipoxin A4 (relation type not given).
  IL10 binds IL10RA/IL10RB.
  IL10RA/IL10RB binds JAK1/TYK2.
  JAK1/TYK2 activates STAT3 by phosphorylation.
  STAT3 indirectly represses expression of IL12A/IL12B.

Genes:
  ALOX5 (104999056): arachidonate 5-lipoxygenase [K00461; EC 1.13.11.34]
  BAD (104987190): LOW QUALITY PROTEIN: bcl2-associated agonist of cell death [K02158]
  BCL2 (104999231): apoptosis regulator Bcl-2 isoform X1 [K02161]
  CASP3 (104985538): caspase-3 [K02187; EC 3.4.22.56]
  NFKB1 (104994637): nuclear factor NF-kappa-B p105 subunit isoform X1 [K02580]
  NFKBIB (104995325): NF-kappa-B inhibitor beta [K02581]
  TNF (104983770): tumor necrosis factor isoform X1 [K03156]
  TNFRSF1A (104992338): tumor necrosis factor receptor superfamily member 1A [K03158]
  CD40 (104985052): tumor necrosis factor receptor superfamily member 5 isoform X1 [K03160]
  CD40LG (104998211): CD40 ligand [K03161]
  TRAF6 (104982477): TNF receptor-associated factor 6 [K03175; EC 2.3.2.27]
  HSPA8 (104981421): heat shock cognate 71 kDa protein [K03283]
  HSPA1L (104983797): heat shock 70 kDa protein 1-like [K03283]
  HSPA6 (104999187): heat shock 70 kDa protein 6 [K03283]
  CCR5 (105004704): C-C chemokine receptor type 5 [K04180]
  MAPK3 (104986748): mitogen-activated protein kinase 3 [K04371; EC 2.7.11.24]
  104995620: mitogen-activated protein kinase 1 [K04371; EC 2.7.11.24]
  CASP8 (105003655): caspase-8 [K04398; EC 3.4.22.61]
  CASP9 (104995965): caspase-9 isoform X1 [K04399; EC 3.4.22.62]
  TAB1 (104992373): TGF-beta-activated kinase 1 and MAP3K7-binding protein 1 [K04403]
  TAB2 (105004816): TGF-beta-activated kinase 1 and MAP3K7-binding protein 2 [K04404]
  MAP3K7 (104984790): mitogen-activated protein kinase kinase kinase 7 isoform X1 [K04427; EC 2.7.11.25]
  MAP2K3 (104990647): dual specificity mitogen-activated protein kinase kinase 3 [K04432; EC 2.7.12.2]
  MAP2K6 (105000295): dual specificity mitogen-activated protein kinase kinase 6 isoform X1 [K04433; EC 2.7.12.2]
  MAPK9 (104981526): mitogen-activated protein kinase 9 isoform X1 [K04440; EC 2.7.11.24]
  MAPK10 (104992939): mitogen-activated protein kinase 10 isoform X1 [K04440; EC 2.7.11.24]
  MAPK8 (104998999): mitogen-activated protein kinase 8 isoform X1 [K04440; EC 2.7.11.24]
  MAPK12 (104981967): mitogen-activated protein kinase 12 [K04441; EC 2.7.11.24]
  MAPK11 (104981977): mitogen-activated protein kinase 11 [K04441; EC 2.7.11.24]
  MAPK14 (104994938): mitogen-activated protein kinase 14 isoform X1 [K04441; EC 2.7.11.24]
  MAPK13 (104994939): mitogen-activated protein kinase 13 [K04441; EC 2.7.11.24]
  JAK2 (105003509): tyrosine-protein kinase JAK2 [K04447; EC 2.7.10.2]
  104986245: RAC-gamma serine/threonine-protein kinase-like [K04456; EC 2.7.11.1]
  104989637: RAC-alpha serine/threonine-protein kinase-like [K04456; EC 2.7.11.1]
  AKT2 (104995356): RAC-beta serine/threonine-protein kinase [K04456; EC 2.7.11.1]
  105003597: RAC-gamma serine/threonine-protein kinase [K04456; EC 2.7.11.1]
  CHUK (105002719): inhibitor of nuclear factor kappa-B kinase subunit alpha isoform X1 [K04467; EC 2.7.11.10]
  GNAO1 (105004321): guanine nucleotide-binding protein G(o) subunit alpha isoform X1 [K04534]
  104980990: bcl-2-like protein 1 [K04570]
  BCL2L1 (104989915): bcl-2-like protein 1 [K04570]
  GNAI3 (104981671): guanine nucleotide-binding protein G(k) subunit alpha [K04630]
  GNAI1 (104994506): guanine nucleotide-binding protein G(i) subunit alpha-1 isoform X1 [K04630]
  GNAI2 (104997186): guanine nucleotide-binding protein G(i) subunit alpha-2 [K04630]
  IFNG (104989779): interferon gamma [K04687]
  STAT3 (104990441): signal transducer and activator of transcription 3 isoform X1 [K04692]
  104984445: E3 ubiquitin-protein ligase XIAP [K04725; EC 2.3.2.27]
  MYD88 (104985366): myeloid differentiation primary response protein MyD88 isoform X1 [K04729]
  104991529: LOW QUALITY PROTEIN: interleukin-1 receptor-associated kinase 1-like [K04730; EC 2.7.11.1]
  IRAK4 (105003529): interleukin-1 receptor-associated kinase 4 isoform X1 [K04733; EC 2.7.11.1]
  NFKBIA (104985237): NF-kappa-B inhibitor alpha [K04734]
  RELA (104987029): transcription factor p65 [K04735]
  IFNGR1 (104991667): interferon gamma receptor 1 [K05132]
  IFNGR2 (105004619): interferon gamma receptor 2 [K05133]
  IL10RA (104981357): interleukin-10 receptor subunit alpha [K05134]
  IL10RB (105004622): interleukin-10 receptor subunit beta isoform X1 [K05135]
  LY96 (104993629): lymphocyte antigen 96 [K05400]
  IL12A (104988502): interleukin-12 subunit alpha [K05406]
  IL12B (104999734): interleukin-12 subunit beta [K05425]
  IL10 (104998829): interleukin-10 [K05443]
  LAMC1 (104998110): laminin subunit gamma-1 [K05635]
  LAMB1 (104989710): laminin subunit beta-1 [K05636]
  LAMA2 (104984744): laminin subunit alpha-2 isoform X1 [K05637]
  LAMA1 (105002469): laminin subunit alpha-1 isoform X1 [K05637]
  ITGB1 (105002990): integrin beta-1 isoform X1 [K05719]
  104980294: laminin, alpha 3/5 [K06240]
  LAMA5 (104990035): laminin subunit alpha-5 [K06240]
  LAMA4 (105000633): laminin subunit alpha-4 isoform X1 [K06241]
  104997220: laminin, beta 2 [K06243]
  104997293: laminin, beta 2 [K06243]
  LAMB3 (104986342): laminin subunit beta-3 [K06244]
  LAMB4 (104989732): LOW QUALITY PROTEIN: laminin subunit beta-4 [K06245]
  LAMC2 (104998109): laminin subunit gamma-2 [K06246]
  LAMC3 (105000876): LOW QUALITY PROTEIN: laminin subunit gamma-3 [K06247]
  PDPK1 (104988870): 3-phosphoinositide-dependent protein kinase 1 isoform X1 [K06276; EC 2.7.11.1]
  ITGA6 (104991399): integrin alpha-6 [K06485]
  104992400: SLA class II histocompatibility antigen, DQ haplotype D alpha chain-like [K06752]
  104992401: DLA class II histocompatibility antigen, DR-1 beta chain-like [K06752]
  104992404: HLA class II histocompatibility antigen, DRB1-1 beta chain-like isoform X1 [K06752]
  104992405: HLA class II histocompatibility antigen, DR alpha chain [K06752]
  104992406: boLa class II histocompatibility antigen, DQB*0101 beta chain-like [K06752]
  104994876: DLA class II histocompatibility antigen, DR-1 beta chain-like isoform X1 [K06752]
  104994877: SLA class II histocompatibility antigen, DQ haplotype D alpha chain-like isoform X1 [K06752]
  104994878: rano class II histocompatibility antigen, A beta chain-like isoform X1 [K06752]
  104994880: HLA class II histocompatibility antigen, DO beta chain isoform X1 [K06752]
  104994886: HLA class II histocompatibility antigen, DM beta chain [K06752]
  104994887: HLA class II histocompatibility antigen, DM alpha chain [K06752]
  104994891: HLA class II histocompatibility antigen, DO alpha chain [K06752]
  104998661: HLA class II histocompatibility antigen, DQ alpha 2 chain-like [K06752]
  IKBKB (104993223): inhibitor of nuclear factor kappa-B kinase subunit beta isoform X1 [K07209; EC 2.7.11.10]
  CIITA (104996433): LOW QUALITY PROTEIN: MHC class II transactivator [K08060; EC 2.7.11.1]
  104988504: cytochrome c [K08738]
  104999778: cytochrome c [K08738]
  105002922: cytochrome c [K08738]
  PPIF (104984455): peptidyl-prolyl cis-trans isomerase F, mitochondrial [K09565; EC 5.2.1.8]
  TLR2 (104989153): toll-like receptor 2 [K10159]
  TLR4 (104994776): toll-like receptor 4 isoform X1 [K10160]
  JAK1 (104988726): tyrosine-protein kinase JAK1 [K11217; EC 2.7.10.2]
  TYK2 (104979826): non-receptor tyrosine-protein kinase TYK2 [K11219; EC 2.7.10.2]
  STAT1 (105003595): signal transducer and activator of transcription 1-alpha/beta isoform X1 [K11220]
  LDLR (104979804): low-density lipoprotein receptor [K12473]
  NOS2 (105003971): nitric oxide synthase, inducible [K13241; EC 1.14.13.39]
  TGFB1 (104995381): transforming growth factor beta-1 isoform X1 [K13375]
  TGFB2 (104998204): transforming growth factor beta-2 isoform X1 [K13376]
  TGFB3 (104991770): transforming growth factor beta-3 [K13377]
  104984863: baculoviral IAP repeat-containing protein 2-like [K16060]
  BIRC3 (104991056): baculoviral IAP repeat-containing protein 3 [K16060]
  BIRC7 (104986198): baculoviral IAP repeat-containing protein 7 [K16061]
  PIK3CG (104989700): phosphatidylinositol 4,5-bisphosphate 3-kinase catalytic subunit gamma isoform isoform X1 [K21289; EC 2.7.1.153]
  PIK3R6 (104990727): phosphoinositide 3-kinase regulatory subunit 6 isoform X1 [K21290]
  PIK3R5 (104990883): phosphoinositide 3-kinase regulatory subunit 5 [K21290]
